Regulon: 490815 targets (part 1 of 3)
Species: Arabidopsis lyrata
Database: PlantRegMap
Method: promoter scan with the factor's binding motif, no further support

Genes with the motif in their promoter (8123):
952060, 491367, 487804, 481448, 935500, 487890, 926502, 490501, 475799, 313119, 326467, 920943, 480902, 478870, 328661, 345628, 940575, 937473, 494895, 904746, 944698, 471168, 352320, 490580, 948530,
350042, 472194, 473930, 479256, 936051, 349401, 490839, 894085, 319217, 925042, 942775, 343760, 923183, 324760, 472258, 927817, 474050, 484450, 919226, 920595, 493640, 903923, 312861, 949406, 488158,
493170, 496810, 474375, 936189, 492228, 476809, 470101, 350216, 489138, 470633, 497319, 315868, 496841, 331419, 935200, 352843, 477137, 929176, 476598, 932498, 924803, 944508, 912827, 931107, 326601,
313074, 474567, 944869, 949114, 470423, 487645, 924024, 481923, 939838, 478955, 492542, 930817, 932730, 493022, 490578, 333551, 483113, 491495, 930438, 908190, 475077, 948851, 944820, 496813, 356632,
311338, 926520, 925403, 337444, 489762, 907635, 494356, 928276, 927566, 935148, 476529, 496518, 490234, 489287, 489460, 489230, 924955, 339769, 493201, 474409, 475920, 928378, 311286, 486031, 924342,
473796, 926939, 941318, 333364, 488004, 494414, 934549, 903545, 951543, 475141, 931869, 489350, 492298, 917744, 473805, 485116, 486089, 919431, 470076, 926375, 895088, 479194, 902169, 924368, 931346,
488189, 472828, 497182, 480824, 493326, 913773, 332324, 896745, 359639, 486864, 909330, 934258, 478288, 327649, 325507, 913030, 929911, 472069, 492718, 897344, 478343, 484882, 486736, 945828, 496947,
324953, 483814, 321676, 951586, 944375, 936986, 486615, 477571, 333689, 929021, 481189, 942638, 894054, 947442, 357627, 480012, 897123, 945445, 472331, 912257, 924446, 476820, 946318, 926344, 942873,
346476, 903697, 495816, 331828, 908424, 317420, 480951, 356649, 484942, 949400, 912286, 926471, 946508, 317667, 317462, 910808, 944335, 887645, 937014, 919137, 925035, 476012, 947269, 494654, 477928,
931636, 322437, 322057, 932575, 946668, 472098, 491087, 328649, 477994, 909488, 487557, 945198, 905719, 491188, 492154, 492425, 477446, 944044, 478377, 474538, 474560, 926144, 943083, 922142, 489034,
946970, 488382, 950898, 353057, 479878, 947402, 487625, 922061, 483241, 918055, 945681, 480213, 927139, 472972, 921132, 494048, 930808, 495650, 899968, 480047, 482558, 942959, 483214, 474199, 471975,
484492, 920646, 931676, 928921, 358443, 949533, 495358, 489803, 343360, 939269, 485366, 485957, 486176, 910861, 481592, 471177, 487923, 943036, 472215, 489969, 920735, 480818, 315035, 943752, 474334,
940923, 488480, 901241, 948899, 471087, 471499, 477744, 920847, 900600, 332020, 484166, 316514, 908003, 931582, 472901, 944670, 934858, 935477, 921187, 949870, 480587, 494174, 480570, 330332, 489474,
350085, 487918, 896891, 947274, 936601, 496786, 901512, 320535, 940094, 478448, 942413, 919779, 322085, 496509, 894470, 358315, 933868, 929199, 473059, 325332, 935650, 485861, 943018, 490118, 478696,
930940, 932348, 473765, 478672, 935653, 482051, 952137, 889700, 913983, 478918, 922928, 342684, 901082, 951020, 326514, 950284, 915730, 922448, 322516, 917308, 335514, 337098, 496383, 921679, 488990,
477264, 949071, 481870, 924762, 927106, 951127, 313117, 891276, 333215, 470110, 491085, 324164, 898505, 476282, 952247, 481556, 317476, 941635, 478272, 922973, 326713, 472463, 922436, 490042, 491547,
488059, 476362, 323821, 949548, 496464, 478388, 495568, 918727, 472928, 935743, 479250, 493211, 922961, 351449, 328883, 898182, 900583, 942303, 487079, 900581, 486601, 914277, 940704, 952521, 470333,
484511, 934180, 929203, 490214, 493362, 475728, 926380, 476053, 939607, 474597, 935131, 324085, 478514, 495315, 895136, 925610, 484478, 484196, 489075, 936799, 493321, 920656, 481073, 492153, 915047,
934965, 919852, 333455, 330120, 484021, 486685, 949597, 921750, 346342, 478451, 941002, 927711, 902156, 895990, 488820, 331018, 320100, 478719, 490004, 939363, 470059, 914229, 479889, 944994, 314348,
470660, 492683, 496920, 491219, 928221, 491609, 312165, 477265, 492266, 494580, 944576, 937022, 941712, 918675, 930465, 324401, 940548, 474417, 901513, 470900, 890843, 930512, 481787, 945598, 924238,
486830, 491427, 950218, 479794, 901002, 926334, 948291, 473862, 474167, 493689, 942074, 319814, 951712, 490386, 476259, 950583, 906968, 476894, 479740, 949318, 341506, 495954, 348075, 341316, 483964,
916127, 470362, 359435, 339169, 480301, 472395, 948141, 475071, 937729, 933191, 937308, 476984, 486870, 482166, 896178, 943509, 903118, 927078, 932070, 476838, 482603, 926556, 947157, 484610, 902471,
937559, 472735, 920490, 333222, 491790, 477590, 941590, 337546, 918053, 486005, 495081, 492459, 941200, 495495, 481325, 887820, 487232, 943663, 917793, 910857, 914550, 489113, 920142, 475095, 496440,
478539, 495754, 483447, 913929, 939348, 493845, 471769, 485062, 929790, 952367, 494476, 496506, 946217, 492909, 944223, 931454, 494358, 488055, 922461, 484001, 937358, 346891, 357492, 935266, 480865,
322901, 475555, 486095, 338322, 942367, 490201, 923395, 476949, 493575, 491603, 919920, 924765, 926156, 483007, 950891, 495225, 320059, 926181, 487448, 492601, 312915, 488286, 338628, 928025, 889834,
900904, 475966, 485484, 330259, 344590, 915254, 950495, 910140, 477703, 495247, 356132, 482546, 342068, 485313, 495054, 323850, 476213, 313079, 333050, 919771, 938082, 345092, 493907, 494224, 328029,
946922, 925110, 353119, 914035, 924940, 929441, 926477, 493700, 316170, 945855, 918777, 927799, 343239, 484945, 492523, 352947, 480678, 926759, 323527, 917191, 331225, 472914, 481068, 952197, 485541,
323187, 470915, 938148, 482870, 943229, 932530, 894721, 927902, 480792, 480563, 928694, 943611, 348240, 908127, 915616, 481426, 491296, 949355, 497051, 336732, 908471, 495900, 941761, 473401, 907025,
922550, 946772, 487281, 491088, 936022, 325645, 920182, 351064, 330293, 342948, 329506, 496317, 494835, 916924, 916613, 935928, 482550, 481211, 350516, 946203, 927082, 487214, 323445, 343972, 497363,
896724, 496727, 478315, 887451, 907524, 479304, 481380, 475611, 496512, 949703, 345760, 950101, 494422, 926875, 491754, 932956, 933030, 474352, 477117, 496862, 479722, 888153, 913585, 478316, 943542,
907223, 331729, 484424, 947981, 471063, 342622, 947019, 312467, 490251, 482620, 478803, 898783, 492382, 931022, 313033, 949896, 489516, 358424, 921997, 495371, 488566, 491921, 932427, 475021, 930800,
927086, 482164, 482332, 496451, 483200, 487982, 476836, 951549, 486166, 346340, 322004, 322371, 494182, 918799, 491582, 325786, 485287, 949330, 917424, 488097, 490637, 491681, 471557, 935722, 495683,
925805, 478070, 903051, 476134, 935883, 921086, 333621, 482973, 475225, 890292, 317170, 328130, 939949, 478029, 488014, 486447, 898366, 932497, 484953, 488058, 929239, 329616, 888976, 927728, 921289,
336359, 476896, 488497, 327516, 937685, 919325, 941307, 486171, 486181, 472750, 355494, 344992, 948371, 931277, 949805, 338203, 475601, 471699, 951254, 914860, 944399, 917433, 927738, 477829, 492421,
948810, 493620, 913593, 315973, 487217, 495022, 493778, 474220, 477089, 949324, 924173, 930651, 482609, 925471, 487697, 493913, 899726, 470961, 481105, 481550, 335709, 944384, 345668, 482979, 940104,
480216, 478902, 311427, 915155, 327853, 482602, 929351, 906449, 476131, 941608, 915062, 485955, 491946, 492177, 332664, 482042, 472389, 349820, 952138, 936694, 945470, 473032, 897251, 921530, 480528,
936699, 918002, 948231, 918289, 481178, 482050, 489025, 473376, 490593, 491230, 941374, 943671, 484163, 947386, 486928, 483843, 887830, 495147, 935694, 484275, 489685, 935730, 317721, 927559, 939856,
474241, 939927, 479130, 894626, 478742, 924122, 487345, 923117, 895208, 482506, 942533, 471225, 906345, 353746, 923376, 937600, 496763, 497572, 928277, 328884, 945736, 927966, 475997, 939919, 947222,
359012, 933900, 902586, 924191, 488691, 946787, 936247, 916055, 476586, 490068, 336753, 904991, 939342, 341872, 479866, 477106, 930397, 946000, 320149, 477018, 481907, 482381, 932150, 892758, 485877,
943440, 472680, 473007, 941170, 887835, 484562, 492921, 917815, 492939, 488683, 952398, 319549, 317768, 940106, 474041, 930204, 913522, 479802, 486525, 342288, 492197, 473169, 340963, 356474, 931728,
477601, 902231, 932732, 331132, 915863, 919314, 477343, 473397, 491005, 324777, 479587, 476700, 937708, 492762, 336919, 324032, 472192, 919287, 491421, 481606, 323319, 948912, 345530, 482570, 939283,
472247, 930021, 357202, 950140, 344960, 492370, 947871, 888769, 472319, 471424, 922482, 490889, 477545, 948904, 496615, 925160, 917849, 485669, 349525, 490301, 950003, 945273, 473791, 357041, 479552,
485599, 477467, 482556, 488605, 931324, 929585, 900119, 496693, 486774, 890936, 492877, 491716, 495751, 337954, 923888, 492340, 930821, 947663, 924661, 894468, 485540, 947066, 346277, 494777, 493918,
913606, 946143, 311987, 356572, 945451, 952299, 925930, 906844, 934820, 938512, 919860, 943380, 945809, 945275, 488399, 485133, 902778, 934807, 920254, 924694, 947666, 947470, 347207, 950843, 925890,
485618, 943589, 914841, 479960, 906233, 942853, 477938, 478324, 472513, 318671, 907480, 479316, 488674, 930448, 482500, 890182, 495095, 492220, 484746, 479415, 935605, 909804, 941333, 945487, 931226,
898237, 487509, 344965, 495320, 483982, 919162, 936609, 928678, 474246, 314706, 489126, 920308, 497279, 947691, 935051, 494188, 934782, 483621, 344203, 928710, 895486, 485028, 329751, 495401, 918357,
338391, 929444, 930274, 490635, 900371, 947705, 934090, 946654, 940540, 470732, 933179, 937109, 916775, 893726, 939090, 940653, 471645, 489908, 923189, 936395, 943165, 932851, 496320, 949787, 921145,
479469, 908546, 928652, 474659, 912308, 319541, 497005, 480347, 496581, 351540, 941835, 477795, 914474, 484212, 320430, 916754, 471212, 471680, 473061, 488323, 495764, 937312, 945101, 485205, 489289,
487534, 490689, 483781, 928097, 476108, 943433, 339481, 344002, 896922, 904675, 917110, 920022, 923366, 893082, 479946, 485224, 497410, 940818, 947004, 940713, 482096, 937743, 492887, 927499, 331059,
478332, 487915, 477187, 945353, 486380, 482837, 347129, 888758, 911870, 483999, 489407, 947849, 486802, 491714, 471367, 928022, 923994, 486888, 486570, 947825, 339218, 491198, 315436, 485455, 933370,
938903, 948966, 479691, 471053, 489630, 496774, 949011, 481270, 950022, 928658, 477036, 473821, 483806, 480948, 495645, 488278, 951605, 490762, 951248, 894281, 928483, 357226, 928734, 935283, 913087,
353160, 495538, 940838, 925515, 922771, 326988, 888940, 481311, 915270, 322367, 494221, 357005, 314716, 483530, 327268, 475195, 916048, 489577, 485281, 921272, 892225, 497161, 921873, 485471, 940604,
493488, 934956, 887377, 929135, 946885, 936430, 333866, 319704, 907518, 941046, 340623, 939349, 316923, 484667, 478633, 332092, 931790, 489503, 494567, 477150, 908362, 349641, 951054, 489963, 938536,
944626, 319184, 325224, 917381, 899919, 488739, 931532, 485516, 933560, 472286, 921939, 483796, 489971, 486781, 906046, 336380, 318019, 490180, 332123, 474539, 914803, 482864, 333046, 313633, 947302,
476245, 929421, 495163, 479029, 932420, 485785, 945696, 921495, 472939, 483513, 325233, 924910, 496477, 888179, 475814, 472055, 904826, 481378, 918394, 351768, 471147, 332081, 943550, 485550, 476654,
477159, 914824, 907707, 892135, 489354, 925484, 891189, 477603, 474628, 933139, 348948, 486294, 943234, 925664, 328471, 335602, 494532, 935950, 947835, 333502, 334850, 481669, 492514, 321816, 905337,
928320, 341806, 917192, 319189, 473855, 901754, 314363, 329973, 482946, 495747, 929856, 354582, 481288, 496290, 943869, 491556, 487211, 321345, 484606, 945906, 495550, 480722, 480732, 470736, 354580,
923418, 919829, 488090, 482950, 482034, 888351, 485749, 906646, 490381, 347223, 901916, 949856, 918982, 481075, 934985, 481251, 915427, 491569, 493293, 333229, 887840, 475527, 488279, 492235, 950668,
944742, 472112, 495837, 486804, 490697, 471986, 487264, 488257, 938645, 929309, 931984, 919693, 473042, 476541, 931560, 925482, 494284, 337643, 939714, 326204, 921743, 483470, 925747, 473799, 914717,
359133, 478031, 887298, 471533, 319073, 487803, 933662, 936061, 353787, 496480, 337731, 932778, 488464, 332802, 479445, 493041, 486896, 936640, 329573, 489914, 929465, 934984, 921191, 472337, 496768,
476789, 471187, 937029, 897626, 471559, 479085, 492054, 494254, 903974, 331394, 492307, 939179, 949862, 495060, 470335, 330887, 472174, 482498, 919783, 942696, 936194, 326109, 912129, 912067, 488966,
484007, 934676, 491252, 931224, 909880, 334745, 477706, 937500, 924226, 496428, 312638, 343665, 496013, 481239, 934943, 917794, 471290, 482655, 938193, 931279, 927253, 474121, 320730, 353278, 480494,
479743, 940996, 944613, 475328, 316499, 495082, 914725, 916411, 940470, 477939, 338550, 489520, 944170, 340813, 479519, 476602, 471603, 930388, 496515, 927017, 475854, 480366, 470502, 486019, 491071,
952086, 928831, 489237, 323132, 472158, 923788, 946362, 486190, 949261, 940407, 925630, 929220, 489110, 486886, 936695, 482064, 912622, 941879, 476028, 340664, 896073, 472324, 924936, 312981, 494455,
496650, 914880, 940598, 890470, 489312, 919623, 314839, 488341, 477961, 480281, 949992, 494732, 476933, 492697, 338690, 488508, 932338, 938130, 937642, 892980, 944429, 931589, 921258, 493016, 477022,
941940, 494088, 944109, 492919, 483646, 473164, 480077, 935251, 935238, 932445, 933459, 328615, 934220, 922435, 497524, 491942, 903921, 933906, 935262, 924687, 358545, 326968, 491854, 494590, 480039,
475059, 487610, 943770, 908619, 939933, 933569, 937398, 902963, 477874, 941995, 354208, 916997, 912055, 928793, 907990, 919505, 471893, 942023, 476830, 928460, 481339, 491939, 475798, 320744, 483276,
332687, 471060, 938134, 487252, 472205, 932734, 330667, 487012, 471293, 923008, 483120, 489097, 479675, 918583, 944112, 485612, 325650, 474223, 490872, 926999, 944034, 486396, 945271, 478032, 935676,
951890, 474413, 470349, 932712, 350644, 474348, 321600, 887613, 493991, 944728, 949142, 494421, 471006, 919087, 481576, 487556, 925647, 940809, 899624, 359775, 918858, 914871, 484521, 484573, 482499,
922025, 487861, 901179, 905790, 924835, 951944, 926121, 352427, 470558, 922520, 934878, 936547, 890612, 950804, 491144, 938748, 952145, 890575, 328625, 482632, 490228, 941326, 495378, 928392, 470979,
492076, 912489, 481301, 472400, 899833, 949937, 910061, 929590, 496513, 495066, 915708, 490728, 489666, 936516, 483714, 324027, 487302, 482542, 485695, 935403, 322480, 949801, 491116, 939600, 930446,
915098, 949445, 912350, 891050, 486654, 484498, 941035, 483572, 486247, 470959, 487319, 478949, 950397, 492961, 490964, 935749, 476205, 492241, 932171, 951414, 490626, 929484, 486548, 934583, 481267,
904852, 480186, 915275, 356158, 895736, 942209, 319921, 944141, 479983, 487870, 311676, 923770, 929632, 932509, 485382, 487412, 490627, 486137, 475116, 926547, 928170, 935712, 471880, 470412, 481444,
489058, 948675, 491794, 315840, 908066, 476999, 938383, 477672, 489527, 915194, 490033, 318572, 929201, 937985, 471202, 924813, 906520, 931417, 480310, 473721, 927954, 343169, 938231, 491881, 496008,
489895, 479052, 494355, 914902, 491882, 320374, 472778, 481718, 952370, 342735, 485080, 937371, 929654, 493655, 476194, 481880, 313922, 936032, 473392, 493058, 328572, 490624, 927786, 944465, 927290,
932069, 929072, 939113, 320761, 949485, 920933, 927110, 475126, 355897, 909718, 943595, 937406, 945877, 479334, 927992, 947014, 473017, 314177, 927133, 949684, 892520, 924070, 355852, 914873, 482813,
473001, 494244, 950231, 319546, 475124, 944190, 923596, 936863, 495807, 484327, 481423, 903064, 480350, 917466, 494311, 932440, 938648, 930806, 939890, 487167, 496623, 495474, 470876, 487947, 488581,
929937, 482996, 929852, 472276, 495963, 924653, 932931, 916667, 926440, 497286, 898458, 312970, 483829, 490257, 480474, 470852, 481399, 944974, 944981, 921186, 485358, 888167, 481833, 913382, 942202,
938682, 925518, 947808, 937426, 894017, 322563, 926419, 471258, 894157, 314697, 343486, 492242, 951304, 351278, 892858, 887597, 907702, 944895, 932460, 482625, 489208, 942445, 490119, 481710, 485380,
910676, 330253, 495344, 475764, 909004, 931371, 347406, 471133, 359584, 892457, 474592, 325521, 948204, 892095, 894377, 478626, 946204, 945405, 489736, 947807, 481416, 481909, 474138, 945111, 948901,
477862, 951789, 495287, 494864, 482466, 491190, 951117, 476793, 943831, 480325, 941623, 920105, 919150, 473391, 330281, 472678, 910852, 474272, 923354, 495469, 947898, 345529, 494436, 936093, 482159,
314367, 914471, 946237, 490039, 487575, 899272, 934403, 942134, 490944, 912232, 931631, 935988, 486577, 481963, 922224, 477859, 919255, 480576, 938367, 357390, 487377, 489563, 925909, 474168, 937966,
473589, 949013, 908053, 930529, 480427, 939938, 939865, 934977, 354376, 938084, 347421, 938769, 472974, 337560, 952424, 936538, 473657, 496401, 331885, 342507, 330033, 934938, 897508, 915887, 474997,
914899, 489778, 470907, 938200, 476549, 473255, 474053, 925911, 897880, 476315, 925711, 474975, 489948, 482434, 897667, 914060, 906699, 353240, 942753, 479695, 927464, 337726, 489375, 478460, 484858,
332060, 481086, 313733, 475189, 935321, 897852, 920668, 916117, 491901, 486933, 318190, 922711, 484030, 921620, 476250, 950060, 470074, 476859, 314969, 890175, 474953, 495421, 484709, 493625, 951572,
474613, 900288, 936527, 492669, 915946, 921182, 928723, 471961, 924669, 940278, 344375, 944499, 484481, 328231, 343566, 939732, 952599, 922543, 485379, 943128, 948905, 493364, 331078, 475649, 486868,
472494, 474805, 946366, 476353, 487863, 471071, 487083, 474072, 936076, 330642, 471236, 931295, 936995, 472436, 486638, 900570, 470154, 924595, 481687, 492720, 486994, 483269, 909665, 484979, 919501,
473749, 902293, 476825, 480621, 913761, 489366, 352197, 941373, 318738, 352273, 490476, 490289, 487435, 473514, 493208, 493853, 888778, 948205, 477347, 495010, 943951, 317500, 898172, 334098, 495973,
915766, 930774, 938326, 473518, 490987, 937945, 495771, 327070, 314370, 317350, 929377, 898394, 492980, 951288, 920607, 947504, 932919, 321526, 944785, 482158, 479500, 947731, 941363, 491627, 944084,
910962, 941548, 495467, 340491, 491019, 342719, 928702, 481547, 477851, 492036, 320274, 343965, 479119, 351855, 484981, 339039, 895347, 473526, 939469, 942579, 895543, 482959, 940477, 472407, 913433,
475815, 475824, 932576, 901734, 318936, 914016, 900120, 473146, 946730, 486243, 913614, 495778, 488243, 920044, 908287, 319991, 903319, 914702, 476701, 487134, 492028, 495825, 931043, 490287, 929518,
903999, 490909, 943721, 479607, 942084, 925420, 919535, 926734, 947327, 485533, 485440, 470588, 937942, 347965, 479291, 934331, 485138, 323817, 930902, 942982, 486333, 324161, 357761, 480877, 491162,
921345, 476497, 942058, 359610, 480776, 355459, 495799, 890488, 491284, 491051, 480812, 944419, 950466, 887803, 937058, 916881, 891952, 925046, 905982, 485985, 490963, 475434, 481044, 894082, 891680,
489845, 319227, 897003, 471583, 899837, 489657, 927433, 949927, 496835, 481569, 947770, 907632, 479732, 314911, 482472, 887655, 482349, 485467, 316611, 470642, 932842, 482362, 481697, 330485, 357912,
316754, 338548, 946213, 496360, 909029, 488087, 915959, 480981, 327146, 478471, 920544, 931244, 338146, 314121, 922992, 918657, 474313, 495205, 486649, 472549, 480770, 485780, 477982, 495113, 359318,
489376, 480113, 486951, 478654, 494798, 920650, 925833, 937309, 927390, 495246, 925510, 495644, 327556, 491985, 340552, 923155, 478117, 945186, 934930, 325952, 911165, 470983, 945961, 936984, 896399,
929143, 476952, 480229, 925766, 495841, 494398, 478745, 492318, 484921, 951976, 930507, 474227, 470787, 894291, 475654, 910348, 485860, 916345, 896629, 944085, 350509, 919720, 917356, 922911, 485388,
941021, 928139, 475889, 337811, 899595, 944125, 915059, 497309, 937228, 313049, 900951, 937986, 493129, 474419, 494650, 932616, 887679, 352353, 490295, 944204, 947978, 488065, 312011, 477686, 479433,
491583, 489031, 491217, 896294, 920831, 944232, 896262, 327245, 496051, 481062, 925864, 925053, 475882, 478311, 475283, 924476, 490743, 346986, 920338, 937829, 942381, 492479, 923746, 490143, 312649,
923625, 916132, 909680, 904095, 942958, 336703, 914784, 944707, 470742, 926922, 471698, 496568, 494985, 491480, 493485, 472817, 351977, 487404, 330893, 933963, 928954, 497405, 482474, 474028, 935257,
478694, 947845, 495876, 918928, 494802, 324018, 478207, 909198, 492200, 343684, 900464, 329070, 474991, 919230, 470177, 926261, 330672, 472900, 311805, 488698, 473227, 484870, 926692, 949864, 919269,
490265, 472228, 906128, 472615, 920786, 494155, 472755, 925684, 313693, 931000, 940287, 484544, 484214, 945279, 328081, 901492, 321927, 314159, 918918, 350459, 474007, 482373, 927561, 355153, 484041,
900325, 472100, 491447, 938293, 478622, 919613, 473241, 949448, 911898, 935393, 352619, 474010, 897355, 914009, 899970, 479566, 483095, 924929, 344098, 482294, 935265, 941471, 890992, 490065, 493278,
951892, 946852, 495289, 942788, 489617, 331285, 494275, 315523, 887823, 495797, 921266, 475506, 915044, 488248, 926813, 937227, 928480, 930322, 358759, 893776, 486853, 493483, 496470, 946882, 931939,
943016, 492225, 891941, 471472, 936433, 911737, 494466, 942992, 473172, 938850, 481650, 887331, 483539, 473872, 359088, 357183, 481151, 473532, 942326, 919903, 484659, 944179, 920008, 917125, 471538,
923670, 920215, 483429, 916552, 939272, 485350, 936082, 486495, 918965, 922385, 314297, 481385, 474606, 903441, 337083, 481644, 927617, 932220, 945044, 485803, 923979, 933732, 488866, 473858, 486913,
479647, 485972, 332994, 316902, 936378, 922485, 934138, 889979, 487198, 944068, 486954, 478757, 487292, 481698, 920276, 932559, 493471, 483606, 903108, 482630, 475737, 945049, 475897, 942214, 916799,
314206, 357563, 907825, 927560, 327681, 949638, 475729, 332437, 322211, 918780, 480676, 346172, 495075, 945123, 946030, 332832, 951058, 925759, 920871, 495292, 925942, 326587, 489201, 491998, 474854,
336905, 926666, 898422, 355987, 495347, 325967, 483445, 491691, 472188, 478278, 327335, 908302, 484837, 951840, 913534, 912043, 476515, 481188, 482234, 493687, 486604, 479421, 471887, 936787, 898177
